Cholesterol biosynthesis I

Organism: Cynara cardunculus var. scolymus
Source: Plant Reactome R-CCD-1119559; GO: obsolete cholesterol biosynthetic process via lathosterol (GO:0033490)

Inferred computationally, by protein orthology, from the curated rice pathway; names of forms and residue numbers follow that pathway's proteins.

Part of: Fatty acid and lipid metabolism

Steps, following the curated links (steps without a link are placed after those that make their inputs):

Step 1. 4,4-dimethyl-5alpha-cholesta-8,24-dien-3-beta-ol+NAD(P)H+O2->4alpha-hydroxymethyl-4beta-methyl-5alpha-cholesta-8,24-dien-3beta-ol+NAD(P)++H2O
Reaction: 4,4-dimethyl-5alpha-cholesta-8,24-dien-3-beta-ol + NAD(P)H + O2 → 4alpha-hydroxymethyl-4beta-methyl-5alpha-cholesta-8,24-dien-3beta-ol + NAD(P)+ + H2O
Takes place in: cytosol
Where:
  NAD(P)H = any of NADH, NADPH
  NAD(P)+ = any of NAD+, NADP+
Followed by: step 2

Step 2. 4alpha-hydroxymethyl-4beta-methyl-5alpha-cholesta-8,24-dien-3beta-ol+NAD(P)H+O2->4alpha-formyl-4beta-methyl-5alpha-cholesta-8,24-dien-3beta-ol+NAD(P)++H2O
Reaction: 4alpha-hydroxymethyl-4beta-methyl-5alpha-cholesta-8,24-dien-3beta-ol + O2 + NAD(P)H → 4alpha-formyl-4beta-methyl-5alpha-cholesta-8,24-dien-3beta-ol + NAD(P)+ + 2 H2O
Takes place in: cytosol
Followed by: step 3

Step 3. 4alpha-formyl-4beta-methyl-5alpha-cholesta-8,24-dien-3beta-ol+NAD(P)H+O2->4alpha-carboxy-4beta-methyl-5alpha-cholesta-8,24-dien-3beta-ol+NAD(P)++H2O
Reaction: 4alpha-formyl-4beta-methyl-5alpha-cholesta-8,24-dien-3beta-ol + NAD(P)H + O2 → 4alpha-carboxy-4beta-methyl-5alpha-cholesta-8,24-dien-3beta-ol + NAD(P)+ + H2O
Takes place in: cytosol
Catalyst: Homologues of fatty acid hydroxylase (LOC_OS11G48020.1), C-4 methylsterol oxidase activity (EC 1.14.18.9)
Where:
  Homologues of fatty acid hydroxylase (LOC_OS11G48020.1) = any of Ccrd_003281, Ccrd_018068

Step 4. 4-alpha-methyl zymosterol+NAD(P)H+O2->4alpha-hydroxymethyl-5alpha-cholesta-8,24-dien-3beta-ol+NAD(P)++H2O
Reaction: 4-alpha-methyl zymosterol + NAD(P)H + O2 → 4alpha-hydroxymethyl-5alpha-cholesta-8,24-dien-3beta-ol + NAD(P)+ + H2O
Takes place in: cytosol
Followed by: step 5

Step 5. 4alpha-hydroxymethyl-5alpha-cholesta-8,24-dien-3beta-ol+NAD(P)H+O2->4alpha-formyl-5alpha-cholesta-8,24-dien-3beta-ol+NAD(P)++H2O
Reaction: 4alpha-hydroxymethyl-5alpha-cholesta-8,24-dien-3beta-ol + NAD(P)H + O2 → 4alpha-formyl-5alpha-cholesta-8,24-dien-3beta-ol + NAD(P)+ + 2 H2O
Takes place in: cytosol
Followed by: step 6

Step 6. 4alpha-formyl-5alpha-cholesta-8,24-dien-3beta-ol+NAD(P)H+O2->4alpha-carboxy-5alpha-cholesta-8,24-dien-3beta-ol+NAD(P)++H2O
Reaction: 4alpha-formyl-5alpha-cholesta-8,24-dien-3beta-ol + NAD(P)H + O2 → 4alpha-carboxy-5alpha-cholesta-8,24-dien-3beta-ol + NAD(P)+ + H2O
Takes place in: cytosol

Step 7. Farnesyl-diphosphate farnesyltransferase
Reaction: FAPP → PPi + PSQPP
Takes place in: cytosol
Catalyst: Homologues of squalene synthetase (LOC_OS07G10130.1), obsolete farnesyl-diphosphate farnesyltransferase activity (EC 2.5.1.21)
Where:
  FAPP = 2-trans,6-trans-farnesyl diphosphate(3-)
  PSQPP = presqualene diphosphate
  Homologues of squalene synthetase (LOC_OS07G10130.1) = any of Ccrd_001280, Ccrd_017537
Followed by: step 8

Step 8. presqualene diphosphate+NAD(P)H->squalene+NAD(P)++diphosphate
Reaction: PSQPP + NAD(P)H → SQNE + NAD(P)+ + PPi
Takes place in: cytosol
Catalyst: Homologues of squalene synthetase (LOC_OS07G10130.1), obsolete farnesyl-diphosphate farnesyltransferase activity (EC 2.5.1.21)
Where:
  SQNE = squalene

Step 9. zymosterol->5alpha-cholesta-7,24-dien-3beta-ol
Reaction: ZSOL → 5alpha-cholesta-7,24-dien-3beta-ol
Takes place in: cytosol
Catalyst: Ccrd_009447, cholestenol delta-isomerase activity (EC 5.3.3.5)
Where:
  ZSOL = zymosterol

Members (5): Ccrd_001280, Ccrd_003281, Ccrd_009447, Ccrd_017537, Ccrd_018068